Cellular respiration > glycolysis > methylglyoxal degradation
Lotus japonicus, MapMan bin assignment (PLAZA 5.0)

Identifier: 2.1.2
Parent bin: Cellular respiration > glycolysis
Child terms with annotated genes: Cellular respiration > glycolysis > methylglyoxal degradation > lactoyl-glutathione lyase (GLX1) (6); Cellular respiration > glycolysis > methylglyoxal degradation > hydroxy-acyl-glutathione hydrolase (GLX2) (3); Cellular respiration > glycolysis > methylglyoxal degradation > glutathione-independent glyoxalase (GLY-III) (2); Cellular respiration > glycolysis > methylglyoxal degradation > D-lactate dehydrogenase (1)

Cellular respiration > glycolysis > methylglyoxal degradation > lactoyl-glutathione lyase (GLX1) (6):
- Lj1g0010640
- Lj2g0023492
- Lj3g0013572
- Lj4g0001456
- Lj4g0024744
- Lj6g0000498

Cellular respiration > glycolysis > methylglyoxal degradation > hydroxy-acyl-glutathione hydrolase (GLX2) (3):
- Lj3g0013678
- Lj3g0017638
- LjContig00155g0016618

Cellular respiration > glycolysis > methylglyoxal degradation > glutathione-independent glyoxalase (GLY-III) (2):
Lj6g0000809 LjContig00141g0026358

Cellular respiration > glycolysis > methylglyoxal degradation > D-lactate dehydrogenase (1):
- Lj1g0003379
